MapMan bin: Protein homeostasis > ubiquitin-proteasome system > membrane-associated protein degradation > CDC48-NPL4-UFD1 chaperone complex
Species: Brassica oleracea
Database: MapMan bin assignment (PLAZA 5.0)
Identifier: 19.2.4.1
Parent bin: Protein homeostasis > ubiquitin-proteasome system > membrane-associated protein degradation
Child terms with annotated genes: Protein homeostasis > ubiquitin-proteasome system > membrane-associated protein degradation > CDC48-NPL4-UFD1 chaperone complex > platform ATPase component CDC48 (11); Protein homeostasis > ubiquitin-proteasome system > membrane-associated protein degradation > CDC48-NPL4-UFD1 chaperone complex > component UFD1 (3); Protein homeostasis > ubiquitin-proteasome system > membrane-associated protein degradation > CDC48-NPL4-UFD1 chaperone complex > component NPL4 (2)

Protein homeostasis > ubiquitin-proteasome system > membrane-associated protein degradation > CDC48-NPL4-UFD1 chaperone complex > platform ATPase component CDC48 (11):
BolC1t05429H, BolC9t56003H, BolC3t16617H, BolC3t16221H, BolC6t37291H, BolC3t14460H, BolC7t43916H, BolC3t14315H, BolC8t50453H, BolC5t34480H, BolC3t12701H

Protein homeostasis > ubiquitin-proteasome system > membrane-associated protein degradation > CDC48-NPL4-UFD1 chaperone complex > component UFD1 (3):
- BolC8t51731H
- BolC4t26649H
- BolC4t27346H

Protein homeostasis > ubiquitin-proteasome system > membrane-associated protein degradation > CDC48-NPL4-UFD1 chaperone complex > component NPL4 (2):
BolC4t24555H BolC8t51354H
